DNA replication in Rhodanobacter fulvus Jip2

Class: Genetic information processing. Proteins placed by automatic annotation (unreviewed entries).

Member: ribonucleoside-diphosphate reductase (EC 1.17.4.1). Genes: UU9_08425 (I4VR93), UU9_08440 (I4VR96)
  a 2'-deoxyribonucleoside 5'-diphosphate + [thioredoxin]-disulfide + H2O = a ribonucleoside 5'-diphosphate + [thioredoxin]-dithiol [RHEA:23252]
